Organism: Aspergillus sclerotiicarbonarius CBS 121057. Proteins placed by automatic annotation (unreviewed entries).

Sub-pathway: XMP from IMP
Step 1 of 1: IMP dehydrogenase (EC 1.1.1.205). Genes: BO78DRAFT_433231 (A0A319EDS3)
  IMP + NAD(+) + H2O = XMP + NADH + H(+) [RHEA:11708]

Pathway: XMP biosynthesis via de novo pathway (purine metabolism) in Aspergillus sclerotiicarbonarius CBS 121057.
